One subsystem of AGORA2 Neofamilia massiliensis DSM 100639, a genome-scale metabolic model of Neofamilia massiliensis DSM 100639, version 2.01: 5 reactions and 6 genes.
Reactions are grouped by the subsystem they have in other AGORA2 strains.

- L-3-Cyanoalanine + L-glutamate + H+ <=> gamma-Glutamyl-beta-cyanoalanine + H2O in the cytoplasm. (5-Glutamyl)-peptide:amino-acid 5-glutamyltransferase (EC 2.3.2.2), encoded by BN2667_RS06885 or BN2667_RS02070 or BN2667_RS02065.
- L-3-Cyanoalanine + L-glutamate + 2 H+ => gamma-Glutamyl-3-aminopropiononitrile + CO2 + H2O in the cytoplasm. (5-Glutamyl)-peptide:amino-acid 5-glutamyltransferase (EC 2.3.2.2), encoded by BN2667_RS02070 or BN2667_RS06885 or BN2667_RS02065.
- L-cysteinylglycine + H2O => L-cysteine + Glycine in the cytoplasm. Alanyl Aminopeptidase (Cys-Gly) (EC 3.4.11.1, 3.4.11.2, 3.4.11.23, 3.4.13.-, 3.4.13.18), encoded by BN2667_RS02765 or BN2667_RS05330.
- ATP + L-cysteine + L-glutamate => ADP + gamma-L-Glutamyl-L-cysteine + H+ + phosphate in the cytoplasm. Gamma-Glutamylcysteine Synthetase (EC 6.3.2.2), encoded by BN2667_RS01115.
- L-cysteinylglycine + L-glutamate => Reduced glutathione + H2O in the cytoplasm. Gamma-glutamyltransferase (EC 2.3.2.2), encoded by BN2667_RS02065 or BN2667_RS06885 or BN2667_RS02070.

Genes: BN2667_RS06885, BN2667_RS02070, BN2667_RS02065, BN2667_RS02765, BN2667_RS05330, BN2667_RS01115

Subsystem: Glutathione metabolism